MapMan bin: Lipid metabolism > glycerolipid biosynthesis > diacylglycerol > phosphatidate phosphatase (LPP-beta)
Species: Vanilla planifolia
Database: MapMan bin assignment (PLAZA 5.0)
Identifier: 5.2.2.2
Parent bin: Lipid metabolism > glycerolipid biosynthesis > diacylglycerol

Genes assigned to this bin (1):
- HPP92_022312
